# Protein translocation > nucleus > nucleocytoplasmic transport > nuclear transport receptor activities > transport karyopherin (XPO5)

Organism: Solanum lycopersicum
Source: MapMan bin assignment (MapMan store resource 539)

Genes assigned to this bin (1):
- LOC101250741 (protein HASTY 1)

Identifier: 23.5.2.1.11
Parent bin: Protein translocation > nucleus > nucleocytoplasmic transport > nuclear transport receptor activities
